Organism: Anaeromicropila herbilytica TB5, genome GCF_016591975.1 (Clostridia); 1 of 9 orthologous groups of one pathway present.

- UbiG, 2-polyprenyl-6-hydroxyphenol methylase (COG2227; EC 2.1.1.222): bsdtb5_RS01740 (WP_271714333.1, 245 aa), bsdtb5_RS04775 (WP_271714918.1, 195 aa), bsdtb5_RS11210 (WP_271712070.1, 210 aa), bsdtb5_RS11310 (WP_271712090.1, 242 aa), bsdtb5_RS11540 (WP_271712134.1, 218 aa), bsdtb5_RS17635 (WP_271713281.1, 1479 aa), bsdtb5_RS18870 (WP_271713513.1, 263 aa)
Not found in this genome: UbiC (COG3161), UbiA (COG0382), UbiD (COG0043), UbiX (COG0163), UbiH (COG0654), AarF (COG0661), COQ7 (COG2941), COQ4 (COG5031)

Pathway or system: Ubiquinone biosynthesis.
